Protoporphyrin-IX biosynthesis in Kribbella pratensis

Class: Porphyrin-containing compound metabolism. Proteins placed by automatic annotation (unreviewed entries).

Sub-pathway: 5-aminolevulinate from L-glutamyl-tRNA(Glu)
Step 1 of 2: glutamyl-tRNA reductase (EC 1.2.1.70). Genes: hemA (EV653_7069, A0A4R8BRX1)
  (S)-4-amino-5-oxopentanoate + tRNA(Glu) + NADP(+) = L-glutamyl-tRNA(Glu) + NADPH + H(+) [RHEA:12344]
Step 2 of 2: glutamate-1-semialdehyde 2,1-aminomutase (EC 5.4.3.8). Genes: hemL (EV653_7037, A0A4R8BTW5)
  (S)-4-amino-5-oxopentanoate = 5-aminolevulinate [RHEA:14265]

Sub-pathway: coproporphyrinogen-III from 5-aminolevulinate
Step 1 of 4: porphobilinogen synthase (EC 4.2.1.24). Genes: EV653_7066 (A0A4R8BRX3)
  2 5-aminolevulinate = porphobilinogen + 2 H2O + H(+) [RHEA:24064]
Step 4 of 4: uroporphyrinogen decarboxylase (EC 4.1.1.37). Genes: hemE (EV653_1354, A0A4R8CID3)
  uroporphyrinogen III + 4 H(+) = coproporphyrinogen III + 4 CO2 [RHEA:19865]
